MapMan bin: Amino acid metabolism > degradation > gamma-aminobutyrate (GABA) > gamma-aminobutyric acid pyruvate transaminase
Species: Lolium perenne
Database: MapMan bin assignment (PLAZA 5.0)
Identifier: 4.2.2.1
Parent bin: Amino acid metabolism > degradation > gamma-aminobutyrate (GABA)

Genes assigned to this bin (2):
- V3.Lp_chr7_0.1G7258
- V3.Lp_chr2_0G21074
